# Photosynthesis > photophosphorylation > photosystem II > photosynthetic acclimation > acclimation factor activities > acclimation factor (APE)

Organism: Marchantia polymorpha
Source: MapMan bin assignment (PLAZA 5.0)

Genes assigned to this bin (1):
- Mapoly0019s0052

Identifier: 1.1.1.5.5.2
Parent bin: Photosynthesis > photophosphorylation > photosystem II > photosynthetic acclimation > acclimation factor activities
